Organism: Tarenaya hassleriana
Source: MapMan bin assignment (PLAZA 5.0)

Subunit 1 (1):
THA.LOC104804281

Subunit 2 (2):
THA.LOC104806288, THA.LOC104812869

MapMan bin: RNA biosynthesis > DNA-dependent RNA polymerase (Pol) complexes > Pol II catalytic components
Identifier: 15.1.2
Parent bin: RNA biosynthesis > DNA-dependent RNA polymerase (Pol) complexes
Child terms with annotated genes: RNA biosynthesis > DNA-dependent RNA polymerase (Pol) complexes > Pol II catalytic components > subunit 1 (1); RNA biosynthesis > DNA-dependent RNA polymerase (Pol) complexes > Pol II catalytic components > subunit 2 (2)
